Oxidative phosphorylation in Mycobacterium uberis

Class: Energy metabolism. Proteins placed by automatic annotation (unreviewed entries).

Member: cytochrome-c oxidase (EC 7.1.1.9). Genes: ctaD (MUBE_02115, A0A3E1HJM6)
  4 Fe(II)-[cytochrome c] + O2 + 8 H(+)(in) = 4 Fe(III)-[cytochrome c] + 2 H2O + 4 H(+)(out) [RHEA:11436]
